AGORA2 Paraclostridium bifermentans MGYG HGUT 00024: Galactose metabolism
Organism: Paraclostridium bifermentans MGYG HGUT 00024
6 reactions and 9 genes.
Reactions are grouped by the subsystem they have in other AGORA2 strains.

1. Galactokinase, EC 2.7.1.6
   ATP + D-Galactose → ADP + D-galactopyranose 1-phosphate + H+  (cytoplasm)
   Genes: Paraclostridium_bifermentans_MGYG_HGUT_00024__.RAST.CDS.1187

2. Galactose-1-Phosphate Uridylyltransferase, EC 2.7.7.10, 2.7.7.64
   D-galactopyranose 1-phosphate + H+ + UTP ⇌ Diphosphate + UDP-D-galactose(2-)  (cytoplasm)
   Genes: Paraclostridium_bifermentans_MGYG_HGUT_00024__.RAST.CDS.397 or Paraclostridium_bifermentans_MGYG_HGUT_00024__.RAST.CDS.1186

3. UDPglucose 4-Epimerase, EC 5.1.3.2
   UDPglucose ⇌ UDP-D-galactose(2-)  (cytoplasm)
   Genes: Paraclostridium_bifermentans_MGYG_HGUT_00024__.RAST.CDS.2 or Paraclostridium_bifermentans_MGYG_HGUT_00024__.RAST.CDS.297

4. UDPglucose-Hexose-1-Phosphate Uridylyltransferase, EC 2.7.7.12
   D-galactopyranose 1-phosphate + UDPglucose ⇌ D-Glucose 1-phosphate + UDP-D-galactose(2-)  (cytoplasm)

5. UTP-Glucose-1-Phosphate Uridylyltransferase, EC 2.7.7.9
   D-Glucose 1-phosphate + H+ + UTP ⇌ Diphosphate + UDPglucose  (cytoplasm)
   Genes: Paraclostridium_bifermentans_MGYG_HGUT_00024__.RAST.CDS.304 or Paraclostridium_bifermentans_MGYG_HGUT_00024__.RAST.CDS.283 or Paraclostridium_bifermentans_MGYG_HGUT_00024__.RAST.CDS.1

6. Tagatose-bisphosphate aldolase, EC 4.1.2.40
   D-Tagatose 1,6-biphosphate ⇌ Dihydroxyacetone phosphate + Glyceraldehyde 3-phosphate  (cytoplasm)
   Genes: Paraclostridium_bifermentans_MGYG_HGUT_00024__.RAST.CDS.1530